A KEGG organism pathway
Organism: Umezawaea sp. Da 62-37 (Prokaryotes > Bacteria > Actinomycetota > Umezawaea)
Derived from the reference map by orthology, which does not show that the pathway is active here.

Reaction sequence 1 (genes listed for only part of it):
(1) Acetyl-CoA <=> Malonyl-CoA. ATP + Acetyl-CoA + HCO3- <=> ADP + Orthophosphate + Malonyl-CoA (R00742, EC 6.4.1.2). Catalysed by acetyl-CoA/propionyl-CoA/long-chain acyl-CoA carboxylase, biotin carboxylase, biotin carboxyl carrier protein: RM788_20980.
(2) Malonyl-CoA => Malonyl-[acyl-carrier protein]. Malonyl-CoA + Acyl-carrier protein <=> CoA + Malonyl-[acyl-carrier protein] (R01626, EC 2.3.1.39). Catalysed by [acyl-carrier-protein] S-malonyltransferase: RM788_35445, RM788_38765, RM788_45750, RM788_50975.
(3) From the substrate of step 1: Acetyl-CoA => Acetyl-[acyl-carrier protein]. Reaction R01624. No gene is listed for this step.
(4) Acetyl-[acyl-carrier protein] + Malonyl-[acyl-carrier protein] => Acetoacetyl-[acp]. Acetyl-[acyl-carrier protein] + Malonyl-[acyl-carrier protein] <=> Acetoacetyl-[acp] + CO2 + Acyl-carrier protein (R04355, EC 2.3.1.179). Catalysed by 3-oxoacyl-[acyl-carrier-protein] synthase II: RM788_07335, RM788_09885, RM788_11780, RM788_35430.
- Alternative to steps 3-4: Acetyl-CoA + Malonyl-[acyl-carrier protein] => Acetoacetyl-[acp]. Acetyl-CoA + Malonyl-[acyl-carrier protein] <=> Acetoacetyl-[acp] + CoA + CO2 (R10707, EC 2.3.1.180). Catalysed by 3-oxoacyl-[acyl-carrier-protein] synthase III: RM788_05800, RM788_11810, RM788_35440, RM788_40980, RM788_44945, RM788_45990.

Further reactions:
- Acetoacetyl-[acp] <=> (3R)-3-Hydroxybutanoyl-[acyl-carrier protein]. (3R)-3-Hydroxybutanoyl-[acyl-carrier protein] + NADP+ <=> Acetoacetyl-[acp] + NADPH + H+ (R04533, EC 1.1.1.100). Catalysed by 3-oxoacyl-[acyl-carrier protein] reductase: RM788_00160, RM788_00965, RM788_04350, RM788_07570, RM788_08075, fabG (RM788_09855), RM788_13205, RM788_16295, RM788_19735, RM788_24445, RM788_25910, fabG (RM788_37575), RM788_45720, RM788_47300, RM788_49100, RM788_50025, RM788_52645.
- (3R)-3-Hydroxybutanoyl-[acyl-carrier protein] <=> But-2-enoyl-[acyl-carrier protein]. (3R)-3-Hydroxybutanoyl-[acyl-carrier protein] <=> But-2-enoyl-[acyl-carrier protein] + H2O (R04428, EC 4.2.1.59). Catalysed by 3-hydroxyacyl-[acyl-carrier-protein] dehydratase: RM788_09860.
- Butyryl-[acp] + Malonyl-[acyl-carrier protein] => 3-Oxohexanoyl-[acp]. Butyryl-[acp] + Malonyl-[acyl-carrier protein] <=> 3-Oxohexanoyl-[acp] + CO2 + Acyl-carrier protein (R04952, EC 2.3.1.179). Catalysed by 3-oxoacyl-[acyl-carrier-protein] synthase II: RM788_07335, RM788_09885, RM788_11780, RM788_35430.
- 3-Oxohexanoyl-[acp] <=> (3R)-3-Hydroxyhexanoyl-[acyl-carrier protein]. (3R)-3-Hydroxyhexanoyl-[acyl-carrier protein] + NADP+ <=> 3-Oxohexanoyl-[acp] + NADPH + H+ (R04953, EC 1.1.1.100). Catalysed by 3-oxoacyl-[acyl-carrier protein] reductase: RM788_00160, RM788_00965, RM788_04350, RM788_07570, RM788_08075, fabG, RM788_13205, RM788_16295, RM788_19735, RM788_24445, RM788_25910, RM788_45720, RM788_47300, RM788_49100, RM788_50025, RM788_52645.
- (3R)-3-Hydroxyhexanoyl-[acyl-carrier protein] <=> trans-Hex-2-enoyl-[acp]. (3R)-3-Hydroxyhexanoyl-[acyl-carrier protein] <=> trans-Hex-2-enoyl-[acp] + H2O (R04954, EC 4.2.1.59). Catalysed by 3-hydroxyacyl-[acyl-carrier-protein] dehydratase: RM788_09860.
- Hexanoyl-[acp] + Malonyl-[acyl-carrier protein] => 3-Oxooctanoyl-[acp]. Hexanoyl-[acp] + Malonyl-[acyl-carrier protein] <=> 3-Oxooctanoyl-[acp] + CO2 + Acyl-carrier protein (R04957, EC 2.3.1.179). Catalysed by 3-oxoacyl-[acyl-carrier-protein] synthase II: RM788_07335, RM788_09885, RM788_11780, RM788_35430.
- 3-Oxooctanoyl-[acp] <=> (3R)-3-Hydroxyoctanoyl-[acyl-carrier protein]. (3R)-3-Hydroxyoctanoyl-[acyl-carrier protein] + NADP+ <=> 3-Oxooctanoyl-[acp] + NADPH + H+ (R04536, EC 1.1.1.100). Catalysed by 3-oxoacyl-[acyl-carrier protein] reductase: RM788_00160, RM788_00965, RM788_04350, RM788_07570, RM788_08075, fabG, RM788_13205, RM788_16295, RM788_19735, RM788_24445, RM788_25910, RM788_45720, RM788_47300, RM788_49100, RM788_50025, RM788_52645.
- (3R)-3-Hydroxyoctanoyl-[acyl-carrier protein] <=> trans-Oct-2-enoyl-[acp]. (3R)-3-Hydroxyoctanoyl-[acyl-carrier protein] <=> trans-Oct-2-enoyl-[acp] + H2O (R04537, EC 4.2.1.59). Catalysed by 3-hydroxyacyl-[acyl-carrier-protein] dehydratase: RM788_09860.
- Octanoyl-[acp] + Malonyl-[acyl-carrier protein] => 3-Oxodecanoyl-[acp]. Octanoyl-[acp] + Malonyl-[acyl-carrier protein] <=> 3-Oxodecanoyl-[acp] + CO2 + Acyl-carrier protein (R04960, EC 2.3.1.179). Catalysed by 3-oxoacyl-[acyl-carrier-protein] synthase II: RM788_07335, RM788_09885, RM788_11780, RM788_35430.
- 3-Oxodecanoyl-[acp] <=> (3R)-3-Hydroxydecanoyl-[acyl-carrier protein]. (3R)-3-Hydroxydecanoyl-[acyl-carrier protein] + NADP+ <=> 3-Oxodecanoyl-[acp] + NADPH (R04534, EC 1.1.1.100). Catalysed by 3-oxoacyl-[acyl-carrier protein] reductase: RM788_00160, RM788_00965, RM788_04350, RM788_07570, RM788_08075, fabG, RM788_13205, RM788_16295, RM788_19735, RM788_24445, RM788_25910, RM788_45720, RM788_47300, RM788_49100, RM788_50025, RM788_52645.
- (3R)-3-Hydroxydecanoyl-[acyl-carrier protein] <=> trans-Dec-2-enoyl-[acp]. (3R)-3-Hydroxydecanoyl-[acyl-carrier protein] <=> trans-Dec-2-enoyl-[acp] + H2O (R04535, EC 4.2.1.59). Catalysed by 3-hydroxyacyl-[acyl-carrier-protein] dehydratase: RM788_09860.
- Decanoyl-[acp] + Malonyl-[acyl-carrier protein] => 3-Oxododecanoyl-[acp]. Decanoyl-[acp] + Malonyl-[acyl-carrier protein] <=> 3-Oxododecanoyl-[acp] + CO2 + Acyl-carrier protein (R04963, EC 2.3.1.179). Catalysed by 3-oxoacyl-[acyl-carrier-protein] synthase II: RM788_07335, RM788_09885, RM788_11780, RM788_35430.
- 3-Oxododecanoyl-[acp] <=> (3R)-3-Hydroxydodecanoyl-[acyl-carrier protein]. (3R)-3-Hydroxydodecanoyl-[acyl-carrier protein] + NADP+ <=> 3-Oxododecanoyl-[acp] + NADPH + H+ (R04964, EC 1.1.1.100). Catalysed by 3-oxoacyl-[acyl-carrier protein] reductase: RM788_00160, RM788_00965, RM788_04350, RM788_07570, RM788_08075, fabG, RM788_13205, RM788_16295, RM788_19735, RM788_24445, RM788_25910, RM788_45720, RM788_47300, RM788_49100, RM788_50025, RM788_52645.
- (3R)-3-Hydroxydodecanoyl-[acyl-carrier protein] <=> trans-Dodec-2-enoyl-[acp]. (3R)-3-Hydroxydodecanoyl-[acyl-carrier protein] <=> trans-Dodec-2-enoyl-[acp] + H2O (R04965, EC 4.2.1.59). Catalysed by 3-hydroxyacyl-[acyl-carrier-protein] dehydratase: RM788_09860.
- Dodecanoyl-[acyl-carrier protein] + Malonyl-[acyl-carrier protein] => 3-Oxotetradecanoyl-[acp]. Dodecanoyl-[acyl-carrier protein] + Malonyl-[acyl-carrier protein] <=> 3-Oxotetradecanoyl-[acp] + CO2 + Acyl-carrier protein (R04726, EC 2.3.1.179). Catalysed by 3-oxoacyl-[acyl-carrier-protein] synthase II: RM788_07335, RM788_09885, RM788_11780, RM788_35430.
- 3-Oxotetradecanoyl-[acp] <=> (3R)-3-Hydroxytetradecanoyl-[acyl-carrier protein]. (3R)-3-Hydroxytetradecanoyl-[acyl-carrier protein] + NADP+ <=> 3-Oxotetradecanoyl-[acp] + NADPH + H+ (R04566, EC 1.1.1.100). Catalysed by 3-oxoacyl-[acyl-carrier protein] reductase: RM788_00160, RM788_00965, RM788_04350, RM788_07570, RM788_08075, fabG, RM788_13205, RM788_16295, RM788_19735, RM788_24445, RM788_25910, RM788_45720, RM788_47300, RM788_49100, RM788_50025, RM788_52645.
- (3R)-3-Hydroxytetradecanoyl-[acyl-carrier protein] <=> trans-Tetradec-2-enoyl-[acp]. (3R)-3-Hydroxytetradecanoyl-[acyl-carrier protein] <=> trans-Tetradec-2-enoyl-[acp] + H2O (R04568, EC 4.2.1.59). Catalysed by 3-hydroxyacyl-[acyl-carrier-protein] dehydratase: RM788_09860.
- Tetradecanoyl-[acp] + Malonyl-[acyl-carrier protein] => 3-Oxohexadecanoyl-[acp]. Tetradecanoyl-[acp] + Malonyl-[acyl-carrier protein] <=> 3-Oxohexadecanoyl-[acp] + CO2 + Acyl-carrier protein (R04968, EC 2.3.1.179). Catalysed by 3-oxoacyl-[acyl-carrier-protein] synthase II: RM788_07335, RM788_09885, RM788_11780, RM788_35430.
- 3-Oxohexadecanoyl-[acp] <=> (3R)-3-Hydroxypalmitoyl-[acyl-carrier protein]. (3R)-3-Hydroxypalmitoyl-[acyl-carrier protein] + NADP+ <=> 3-Oxohexadecanoyl-[acp] + NADPH + H+ (R04543, EC 1.1.1.100). Catalysed by 3-oxoacyl-[acyl-carrier protein] reductase: RM788_00160, RM788_00965, RM788_04350, RM788_07570, RM788_08075, fabG, RM788_13205, RM788_16295, RM788_19735, RM788_24445, RM788_25910, RM788_45720, RM788_47300, RM788_49100, RM788_50025, RM788_52645.
- (3R)-3-Hydroxypalmitoyl-[acyl-carrier protein] <=> trans-Hexadec-2-enoyl-[acp]. (3R)-3-Hydroxypalmitoyl-[acyl-carrier protein] <=> trans-Hexadec-2-enoyl-[acp] + H2O (R04544, EC 4.2.1.59). Catalysed by 3-hydroxyacyl-[acyl-carrier-protein] dehydratase: RM788_09860.
- Hexadecanoic acid => Palmitoyl-CoA. ATP + Hexadecanoic acid + CoA <=> AMP + Palmitoyl-CoA + Diphosphate (R01280, EC 6.2.1.3). Catalysed by long-chain-fatty-acid---CoA ligase: RM788_02355, RM788_14000, RM788_23030, RM788_36015, RM788_38760.
- Acyl-[acyl-carrier protein] + Malonyl-[acyl-carrier protein] => 3-Oxoacyl-[acyl-carrier protein]. Acyl-[acyl-carrier protein] + Malonyl-[acyl-carrier protein] <=> 3-Oxoacyl-[acyl-carrier protein] + CO2 + Acyl-carrier protein (R02768, EC 2.3.1.179). Catalysed by 3-oxoacyl-[acyl-carrier-protein] synthase II: RM788_07335, RM788_09885, RM788_11780, RM788_35430.
- 3-Oxoacyl-[acyl-carrier protein] <=> (3R)-3-Hydroxyacyl-[acyl-carrier protein]. (3R)-3-Hydroxyacyl-[acyl-carrier protein] + NADP+ <=> 3-Oxoacyl-[acyl-carrier protein] + NADPH + H+ (R02767, EC 1.1.1.100). Catalysed by 3-oxoacyl-[acyl-carrier protein] reductase: RM788_00160, RM788_00965, RM788_04350, RM788_07570, RM788_08075, fabG, RM788_13205, RM788_16295, RM788_19735, RM788_24445, RM788_25910, RM788_45720, RM788_47300, RM788_49100, RM788_50025, RM788_52645.
- (3R)-3-Hydroxyacyl-[acyl-carrier protein] <=> trans-2,3-Dehydroacyl-[acyl-carrier protein]. (3R)-3-Hydroxyacyl-[acyl-carrier protein] <=> trans-2,3-Dehydroacyl-[acyl-carrier protein] + H2O (R10208, EC 4.2.1.59). Catalysed by 3-hydroxyacyl-[acyl-carrier-protein] dehydratase: RM788_09860.
- Hexadecanoyl-[acp] + Malonyl-[acyl-carrier protein] => 3-Oxostearoyl-[acp]. Hexadecanoyl-[acp] + Malonyl-[acyl-carrier protein] <=> 3-Oxostearoyl-[acp] + Acyl-carrier protein + CO2 (R07762, EC 2.3.1.179). Catalysed by 3-oxoacyl-[acyl-carrier-protein] synthase II: RM788_07335, RM788_09885, RM788_11780, RM788_35430.
- 3-Oxostearoyl-[acp] <=> (3R)-3-Hydroxyoctadecanoyl-[acyl-carrier protein]. 3-Oxostearoyl-[acp] + NADPH + H+ <=> (3R)-3-Hydroxyoctadecanoyl-[acyl-carrier protein] + NADP+ (R07763, EC 1.1.1.100). Catalysed by 3-oxoacyl-[acyl-carrier protein] reductase: RM788_00160, RM788_00965, RM788_04350, RM788_07570, RM788_08075, fabG, RM788_13205, RM788_16295, RM788_19735, RM788_24445, RM788_25910, RM788_45720, RM788_47300, RM788_49100, RM788_50025, RM788_52645.
- (3R)-3-Hydroxyoctadecanoyl-[acyl-carrier protein] <=> (2E)-Octadecenoyl-[acp]. (3R)-3-Hydroxyoctadecanoyl-[acyl-carrier protein] <=> (2E)-Octadecenoyl-[acp] + H2O (R07764, EC 2.3.1.-, 4.2.1.-). Catalysed by 3-hydroxyacyl-[acyl-carrier-protein] dehydratase: RM788_09860.
- Octadecanoyl-[acyl-carrier protein] => Oleoyl-[acyl-carrier protein]. Octadecanoyl-[acyl-carrier protein] + 2 Reduced ferredoxin + Oxygen + 2 H+ <=> Oleoyl-[acyl-carrier protein] + 2 Oxidized ferredoxin + 2 H2O (R03370, EC 1.14.19.2). Catalysed by acyl-[acyl-carrier protein] desaturase: RM788_11350.
- Hexadecanoyl-[acp] => Hexadecenoyl-[acyl-carrier protein]. Hexadecanoyl-[acp] + 2 Reduced ferredoxin + Oxygen + 2 H+ <=> Hexadecenoyl-[acyl-carrier protein] + 2 Oxidized ferredoxin + 2 H2O (R08161, EC 1.14.19.2). Catalysed by acyl-[acyl-carrier protein] desaturase: RM788_11350.
- Long-chain fatty acid => Long-chain acyl-CoA. ATP + Long-chain fatty acid + CoA <=> AMP + Diphosphate + Long-chain acyl-CoA (R00390, EC 6.2.1.3). Catalysed by long-chain-fatty-acid---CoA ligase: RM788_02355, RM788_14000, RM788_23030, RM788_36015, RM788_38760.

Other genes on the map:
- RM788_07325: acyl carrier protein [K02078]
- RM788_11805: phosphopantetheine-binding protein [K02078]
- RM788_13470: acyl carrier protein [K02078]
- RM788_35435: acyl carrier protein [K02078]
- RM788_40995: acyl carrier protein [K02078]
- RM788_44450: acyl carrier protein [K02078]
- RM788_44470: acyl carrier protein [K02078]
- RM788_45995: acyl carrier protein [K02078]
- RM788_50370: acyl carrier protein [K02078]

The pathway described above: Fatty acid biosynthesis - Umezawaea sp. Da 62-37
KEGG pathway ume00061
Class: Metabolism > Lipid metabolism

Modules complete in this genome:
- beta-Oxidation, acyl-CoA synthesis (M00086)
